# Amino acid metabolism > biosynthesis > aspartate family > asparagine > omega-amidase

Organism: Tarenaya hassleriana
Source: MapMan bin assignment (PLAZA 5.0)

Genes assigned to this bin (2):
- THA.LOC104811223
- THA.LOC104811224

Identifier: 4.1.2.1.4
Parent bin: Amino acid metabolism > biosynthesis > aspartate family > asparagine
